# A0A8I6A0T5
Organism: Rattus norvegicus (translated from human by orthology)
Identifier: A0A8I6A0T5

Regulation collected from pathway and interaction resources:
- Binding partners, no direction known: Ninl [HPRD, SPIKE; PMID 16189514]